Aliivibrio_sp__A11_bc57__testmultiplegenomes_RAST_fbamodel_SEED_model (TheMEMOLab/SalmonMicrobialGenomeAtlas_SMGA): Glycolysis / Gluconeogenesis
Organism: Aliivibrio sp.
17 reactions and 29 genes.
The model file names no subsystems; reactions are grouped by the subsystem or pathway that their identifiers have in BiGG, VMH, KEGG or MetaCyc, so a group may be only a fragment of its pathway.

1. ATP oxaloacetate carboxy lyase transphosphorylatingphosphoenolpyruvate forming (rxn00247_c0), EC 4.1.1.49
   ATP + Oxaloacetate => ADP + CO2 + Phosphoenolpyruvate  (cytosol_0)
   Genes: Aliivibrio_sp._A11_bc57__testmultiplegenomes.RAST.CDS.2347

2. ATP pyruvate 2 O phosphotransferase (rxn00148_c0), EC 2.7.1.40
   ADP + Phosphoenolpyruvate + H+ => ATP + Pyruvate  (cytosol_0)
   Genes: Aliivibrio_sp._A11_bc57__testmultiplegenomes.RAST.CDS.2559 or Aliivibrio_sp._A11_bc57__testmultiplegenomes.RAST.CDS.3618

3. pyruvate thiamin diphosphate acetaldehydetransferase decarboxylating (rxn00011_c0), EC 1.2.4.1, 2.2.1.6, 4.1.1.1
   Pyruvate + TPP + H+ => CO2 + 2-Hydroxyethyl-ThPP  (cytosol_0)
   Genes: ((Aliivibrio_sp._A11_bc57__testmultiplegenomes.RAST.CDS.2278 or Aliivibrio_sp._A11_bc57__testmultiplegenomes.RAST.CDS.2554) and (Aliivibrio_sp._A11_bc57__testmultiplegenomes.RAST.CDS.2555 or Aliivibrio_sp._A11_bc57__testmultiplegenomes.RAST.CDS.2277)) or Aliivibrio_sp._A11_bc57__testmultiplegenomes.RAST.CDS.2634

4. 2-(alpha-Hydroxyethyl)thiamine diphosphate:lipoamide (rxn02342_c0), EC 1.2.4.1
   Lipoamide + 2-Hydroxyethyl-ThPP => TPP + S-Acetyldihydrolipoamide  (cytosol_0)
   Genes: Aliivibrio_sp._A11_bc57__testmultiplegenomes.RAST.CDS.2634

5. acetyl-CoA:enzyme N6-(dihydrolipoyl)lysine S-acetyltransferase (rxn01871_c0), EC 2.3.1.12
   CoA + S-Acetyldihydrolipoamide => Acetyl-CoA + Dihydrolipoamide  (cytosol_0)
   Genes: Aliivibrio_sp._A11_bc57__testmultiplegenomes.RAST.CDS.2635

6. 2 phospho D glycerate hydro lyase phosphoenolpyruvate forming (rxn00459_c0), EC 4.2.1.11
   2-Phospho-D-glycerate <=> H2O + Phosphoenolpyruvate  (cytosol_0)
   Genes: Aliivibrio_sp._A11_bc57__testmultiplegenomes.RAST.CDS.2736

7. D-Glyceraldehyde-3-phosphate:NAD+ oxidoreductase(phosphorylating) (rxn00781_c0), EC 1.2.1.12, 1.2.1.59
   NAD + Phosphate + Glyceraldehyde3-phosphate <=> NADH + H+ + 1,3-Bisphospho-D-glycerate  (cytosol_0)
   Genes: Aliivibrio_sp._A11_bc57__testmultiplegenomes.RAST.CDS.1322 or Aliivibrio_sp._A11_bc57__testmultiplegenomes.RAST.CDS.2457

8. ATP:3-phospho-D-glycerate 1-phosphotransferase (rxn01100_c0), EC 2.7.2.3
   ATP + 3-Phosphoglycerate <=> ADP + 1,3-Bisphospho-D-glycerate  (cytosol_0)
   Genes: Aliivibrio_sp._A11_bc57__testmultiplegenomes.RAST.CDS.1825

9. beta-D-Glucose 6-phosphate ketol-isomerase (rxn02380_c0), EC 5.3.1.9
   beta-D-Glucose 6-phosphate <=> D-fructose-6-phosphate  (cytosol_0)
   Genes: Aliivibrio_sp._A11_bc57__testmultiplegenomes.RAST.CDS.1975

10. D glyceraldehyde 3 phosphate aldose ketose isomerase (rxn00747_c0), EC 5.3.1.1
   Glyceraldehyde3-phosphate <=> Glycerone-phosphate  (cytosol_0)
   Genes: Aliivibrio_sp._A11_bc57__testmultiplegenomes.RAST.CDS.2067

11. 2-Phospho-D-glycerate 2,3-phosphomutase (rxn01106_c0), EC 5.4.2.1, 5.4.2.11, 5.4.2.12
   2-Phospho-D-glycerate <=> 3-Phosphoglycerate  (cytosol_0)
   Genes: Aliivibrio_sp._A11_bc57__testmultiplegenomes.RAST.CDS.2072

12. Ethanol:NAD+ oxidoreductase (rxn00543_c0), EC 1.1.1.1, 1.1.1.71
   NAD + Ethanol <=> NADH + H+ + Acetaldehyde  (cytosol_0)
   Genes: Aliivibrio_sp._A11_bc57__testmultiplegenomes.RAST.CDS.1117 or Aliivibrio_sp._A11_bc57__testmultiplegenomes.RAST.CDS.1315 or Aliivibrio_sp._A11_bc57__testmultiplegenomes.RAST.CDS.1116 or Aliivibrio_sp._A11_bc57__testmultiplegenomes.RAST.CDS.1010 or Aliivibrio_sp._A11_bc57__testmultiplegenomes.RAST.CDS.1316 or Aliivibrio_sp._A11_bc57__testmultiplegenomes.RAST.CDS.3072

13. Acetaldehyde:NAD+ oxidoreductase (rxn00506_c0), EC 1.2.1.3, 1.2.1.5
   H2O + NAD + Acetaldehyde => NADH + Acetate + 2 H+  (cytosol_0)
   Genes: Aliivibrio_sp._A11_bc57__testmultiplegenomes.RAST.CDS.1119 or Aliivibrio_sp._A11_bc57__testmultiplegenomes.RAST.CDS.340

14. Acetate:CoA ligase (AMP-forming) (rxn00175_c0), EC 6.2.1.1
   ATP + CoA + Acetate => PPi + AMP + Acetyl-CoA + H+  (cytosol_0)
   Genes: Aliivibrio_sp._A11_bc57__testmultiplegenomes.RAST.CDS.2442

15. Acetaldehyde:NADP+ oxidoreductase (rxn00507_c0), EC 1.2.1.3, 1.2.1.4, 1.2.1.5
   H2O + NADP + Acetaldehyde => NADPH + Acetate + 2 H+  (cytosol_0)
   Genes: Aliivibrio_sp._A11_bc57__testmultiplegenomes.RAST.CDS.1458 or Aliivibrio_sp._A11_bc57__testmultiplegenomes.RAST.CDS.1562

16. alpha-D-Glucose 1-phosphate 1,6-phosphomutase (rxn00704_c0), EC 5.4.2.2, 5.4.2.5
   Glucose-1-phosphate <=> D-glucose-6-phosphate  (cytosol_0)
   Genes: Aliivibrio_sp._A11_bc57__testmultiplegenomes.RAST.CDS.1425

17. D glucose 1 epimerase (rxn01171_c0), EC 5.1.3.3
   D-Glucose <=> beta-D-Glucose  (cytosol_0)
   Genes: Aliivibrio_sp._A11_bc57__testmultiplegenomes.RAST.CDS.3398

Genes: Aliivibrio_sp._A11_bc57__testmultiplegenomes.RAST.CDS.2347, Aliivibrio_sp._A11_bc57__testmultiplegenomes.RAST.CDS.2634, Aliivibrio_sp._A11_bc57__testmultiplegenomes.RAST.CDS.2559, Aliivibrio_sp._A11_bc57__testmultiplegenomes.RAST.CDS.3618, Aliivibrio_sp._A11_bc57__testmultiplegenomes.RAST.CDS.1322, Aliivibrio_sp._A11_bc57__testmultiplegenomes.RAST.CDS.2457, Aliivibrio_sp._A11_bc57__testmultiplegenomes.RAST.CDS.1119, Aliivibrio_sp._A11_bc57__testmultiplegenomes.RAST.CDS.340, Aliivibrio_sp._A11_bc57__testmultiplegenomes.RAST.CDS.1975, Aliivibrio_sp._A11_bc57__testmultiplegenomes.RAST.CDS.2067, Aliivibrio_sp._A11_bc57__testmultiplegenomes.RAST.CDS.2635, Aliivibrio_sp._A11_bc57__testmultiplegenomes.RAST.CDS.1825, Aliivibrio_sp._A11_bc57__testmultiplegenomes.RAST.CDS.2072, Aliivibrio_sp._A11_bc57__testmultiplegenomes.RAST.CDS.1117, Aliivibrio_sp._A11_bc57__testmultiplegenomes.RAST.CDS.1315, Aliivibrio_sp._A11_bc57__testmultiplegenomes.RAST.CDS.1116, Aliivibrio_sp._A11_bc57__testmultiplegenomes.RAST.CDS.1010, Aliivibrio_sp._A11_bc57__testmultiplegenomes.RAST.CDS.1316, Aliivibrio_sp._A11_bc57__testmultiplegenomes.RAST.CDS.3072, Aliivibrio_sp._A11_bc57__testmultiplegenomes.RAST.CDS.2278, Aliivibrio_sp._A11_bc57__testmultiplegenomes.RAST.CDS.2554, Aliivibrio_sp._A11_bc57__testmultiplegenomes.RAST.CDS.2555, Aliivibrio_sp._A11_bc57__testmultiplegenomes.RAST.CDS.2277, Aliivibrio_sp._A11_bc57__testmultiplegenomes.RAST.CDS.2736, Aliivibrio_sp._A11_bc57__testmultiplegenomes.RAST.CDS.2442, Aliivibrio_sp._A11_bc57__testmultiplegenomes.RAST.CDS.1458, Aliivibrio_sp._A11_bc57__testmultiplegenomes.RAST.CDS.1562, Aliivibrio_sp._A11_bc57__testmultiplegenomes.RAST.CDS.1425, Aliivibrio_sp._A11_bc57__testmultiplegenomes.RAST.CDS.3398